Pathway: Nucleotide excision repair - Borrelia turdi
KEGG pathway btud03420
Organism: Borrelia turdi (Prokaryotes > Bacteria > Spirochaetota > Borreliella)
Derived from the reference map by orthology, which does not show that the pathway is active here.
Only part of this genome's gene assignments is listed here.
Class: Genetic Information Processing > Replication and repair

Genes
ligA (QIA31_03260): DNA ligase (NAD+) [K01972; EC 6.5.1.2]
polA (QIA31_03240): DNA polymerase I [K02335; EC 2.7.7.7]
uvrA (QIA31_04735): excinuclease ABC subunit A [K03701]
uvrB (QIA31_04730): excinuclease ABC subunit B [K03702]
uvrC (QIA31_02790): excinuclease ABC subunit C [K03703]
mfd (QIA31_03645): transcription-repair coupling factor (superfamily II helicase) [K03723; EC 5.6.2.4]
